2850322.3 (emmamglass/ProbioticsAndWomensHealth): D-Glutamine and D-glutamate metabolism
Organism: Diplocloster modestus
3 reactions and 3 genes.
The model file names no subsystems; reactions are grouped by the subsystem or pathway that their identifiers have in BiGG, VMH, KEGG or MetaCyc, so a group may be only a fragment of its pathway.
Gene identifiers with a prefix, such as rto:RTO_14700, appear to be sequence matches in KEGG and can belong to other species.

reaction | equation | compartment | EC | gene rule | PMID
UDP-N-acetylmuramate:L-alanine ligase (ADP-forming) | ATP + L-Alanine + UDP-MurNAc → UDP-N-acetylmuramoyl-L-alanine + ADP + Phosphate + H+ | cytosol | 6.3.2.8 | rto:RTO_14700 | -
UDP-N-acetylmuramoyl-L-alanine:D-glutamate ligase(ADP-forming) | UDP-N-acetylmuramoyl-L-alanine + ATP + D-Glutamate → UDP-N-acetylmuramoyl-L-alanyl-D-glutamate + ADP + Phosphate + H+ | cytosol | 6.3.2.9 | rgn:RGna_05065 | -
Glutamate Racemase | L-Glutamate ⇌ D-Glutamate | cytosol | 5.1.1.3 | cls:CXIVA_16630 | -